Fatty acid biosynthesis in Streptomyces finlayi

Class: Lipid metabolism. Proteins placed by automatic annotation (unreviewed entries).

Member: beta-ketoacyl-[acyl-carrier-protein] synthase III (EC 2.3.1.180). Genes: fabH (F0344_03585, A0A7G7BEP6), fabH (F0344_13470, A0A7G7BJI2), fabH (F0344_26250, A0A7G7BQL8)
  malonyl-[ACP] + acetyl-CoA + H(+) = 3-oxobutanoyl-[ACP] + CO2 + CoA [RHEA:12080]
Member: 3-oxoacyl-[acyl-carrier-protein] reductase (EC 1.1.1.100). Genes: fabG (F0344_29305, A0A7G7BS39)
  a (3R)-hydroxyacyl-[ACP] + NADP(+) = a 3-oxoacyl-[ACP] + NADPH + H(+) [RHEA:17397]
Member: beta-ketoacyl-[acyl-carrier-protein] synthase I (EC 2.3.1.41); beta-ketoacyl-[acyl-carrier-protein] synthase II (EC 2.3.1.179). Genes: fabF (F0344_26240, A0A7G7BQL6)
  a fatty acyl-[ACP] + malonyl-[ACP] + H(+) = a 3-oxoacyl-[ACP] + holo-[ACP] + CO2 [RHEA:22836]
  (9Z)-hexadecenoyl-[ACP] + malonyl-[ACP] + H(+) = 3-oxo-(11Z)-octadecenoyl-[ACP] + holo-[ACP] + CO2 [RHEA:55040]
Other members. Genes: acpP (F0344_26245, A0A7G7BQL7)
